One subsystem of AGORA2 Cutibacterium acnes HL037PA2, a genome-scale metabolic model of Cutibacterium acnes HL037PA2, version 2.01: 12 reactions and 19 genes.

- Acetyl-CoA + Carboxybiotin-carboxyl-carrier protein => Holocarboxylase (biotin covalent bound to Lys residue of apoC) + Malonyl-CoA in the cytosol. Acetyl-CoA:carbon-dioxide ligase (ADP-forming) (EC 6.4.1.2), encoded by (HMPREF9621_RS04945 or HMPREF9621_RS08585) and (HMPREF9621_RS04945 or HMPREF9621_RS08585).
- Carbon dioxide + Nicotinamide adenine dinucleotide - reduced + Succinyl-CoA => 2-Oxoglutarate + Coenzyme A + Nicotinamide adenine dinucleotide in the cytosol. 2-Oxogluterate synthase (EC 1.2.4.2, 1.8.1.4, 2.3.1.61), encoded by HMPREF9621_RS00880 or HMPREF9621_RS00880.
- D-Glyceraldehyde + proton + Nicotinamide adenine dinucleotide - reduced <=> Glycerol + Nicotinamide adenine dinucleotide in the cytosol. alcohol dehydrogenase (glycerol) (EC 1.1.1.1), encoded by HMPREF9621_RS06890 or HMPREF9621_RS13330 or HMPREF9621_RS11785 or HMPREF9621_RS13635 or HMPREF9621_RS01860 or HMPREF9621_RS06895 or HMPREF9621_RS09090.
- glycerone + Phosphoenolpyruvate => Dihydroxyacetone phosphate + Pyruvate in the cytosol. Dihydroxyacetone phosphotransferase (EC 2.7.1.121), encoded by HMPREF9621_RS07360 or HMPREF9621_RS07360 or HMPREF9621_RS07365 or HMPREF9621_RS07370.
- D-lactate + Nicotinamide adenine dinucleotide <=> proton + Nicotinamide adenine dinucleotide - reduced + Pyruvate in the cytosol. D-Lactate Dehydrogenase (EC 1.1.1.28), encoded by HMPREF9621_RS09100.
- Acetyl-CoA + Carbon dioxide + Reduced ferredoxin <=> Coenzyme A + Oxidized ferredoxin + proton + Pyruvate in the cytosol. Pyruvate-flavodoxin oxidoreductase (EC 1.2.7.-) (EC 1.2.7.1), encoded by HMPREF9621_RS11195.
- Water + Pyruvate + Ubiquinone-8 => Acetate + Carbon dioxide + Ubiquinol-8 in the cytosol. pyruvate oxidase (EC 1.2.2.2), encoded by HMPREF9621_RS05305.
- 2 Ferricytochrome c + D-lactate => 2 Ferrocytochrome C + 2 proton + Pyruvate in the cytosol. D-Lactate dehydrogenase irreversible (EC 1.1.2.4, 1.1.2.5), encoded by HMPREF9621_RS09100.
- D-lactate + Ubiquinone-8 => Pyruvate + Ubiquinol-8 in the cytosol. D-lactate dehydrogenase (EC 1.1.2.4), encoded by HMPREF9621_RS09100.
- 2 Ferricytochrome c + L-lactate => 2 Ferrocytochrome C + 2 proton + Pyruvate in the cytosol. L-Lactate dehydrogenase, irreversible, encoded by HMPREF9621_RS07345 or HMPREF9621_RS02925 or HMPREF9621_RS11940.
- L-lactate + Ubiquinone-8 => Pyruvate + Ubiquinol-8 in the cytosol. L-Lactate dehydrogenase (ubiquinone) (EC 1.1.2.3), encoded by HMPREF9621_RS11940 or HMPREF9621_RS07345 or HMPREF9621_RS02925.
- L-lactate + Menaquinone 8 => Menaquinol 8 + Pyruvate in the cytosol. L-Lactate dehydrogenase (menaquinone) (EC 1.1.2.3), encoded by HMPREF9621_RS11940 or HMPREF9621_RS07345 or HMPREF9621_RS02925.

Subsystem: Pyruvate metabolism